UMP biosynthesis via de novo pathway in Lentzea aerocolonigenes

Class: Pyrimidine metabolism. Proteins placed by automatic annotation (unreviewed entries).

Sub-pathway: (S)-dihydroorotate from bicarbonate
Step 1 of 3: carbamoyl-phosphate synthase (glutamine-hydrolyzing) (EC 6.3.5.5); glutaminase (EC 3.5.1.2). Genes: carA (UK23_23710, A0A0F0GS57)
  hydrogencarbonate + L-glutamine + 2 ATP + H2O = carbamoyl phosphate + L-glutamate + 2 ADP + phosphate + 2 H(+) [RHEA:18633]
  L-glutamine + H2O = L-glutamate + NH4(+) [RHEA:15889]
Step 2 of 3: aspartate carbamoyltransferase (EC 2.1.3.2). Genes: pyrB (UK23_23695, A0A0F0GWE4)
  carbamoyl phosphate + L-aspartate = N-carbamoyl-L-aspartate + phosphate + H(+) [RHEA:20013]
Step 3 of 3: dihydroorotase (EC 3.5.2.3). Genes: pyrC (UK23_23700, A0A0F0GY14)
  (S)-dihydroorotate + H2O = N-carbamoyl-L-aspartate + H(+) [RHEA:24296]

Sub-pathway: orotate from (S)-dihydroorotate (quinone route)
Step 1 of 1: dihydroorotate dehydrogenase (quinone) (EC 1.3.5.2). Genes: pyrD (UK23_28530, A0A0F0GRW8)
  (S)-dihydroorotate + a quinone = orotate + a quinol [RHEA:30187]

Sub-pathway: UMP from orotate
Step 1 of 2: orotate phosphoribosyltransferase (EC 2.4.2.10). Genes: pyrE (UK23_33060, A0A0F0GIY0)
  orotidine 5'-phosphate + diphosphate = orotate + 5-phospho-alpha-D-ribose 1-diphosphate [RHEA:10380]
Step 2 of 2: orotidine-5'-phosphate decarboxylase (EC 4.1.1.23). Genes: pyrF (UK23_23720, A0A0F0GSQ0)
  orotidine 5'-phosphate + H(+) = UMP + CO2 [RHEA:11596]
